Pathway: Lipoic acid metabolism - Hyphococcus flavus
KEGG pathway hfl00785
Organism: Hyphococcus flavus (Prokaryotes > Bacteria > Alphaproteobacteria > Hyphococcus)
Projected from a reference pathway through KEGG orthologs, so not all of it need apply to this organism.
Class: Metabolism > Metabolism of cofactors and vitamins

## Pyruvate oxidation, pyruvate => acetyl-CoA (module M00307, complete in this genome)
1. Pyruvate + Thiamin diphosphate => 2-(alpha-Hydroxyethyl)thiamine diphosphate. Pyruvate + Thiamin diphosphate <=> 2-(alpha-Hydroxyethyl)thiamine diphosphate + CO2 (R00014, EC 1.2.4.1). Catalysed by pyruvate dehydrogenase E1 component subunit alpha: pdhA (PUV54_15600); pyruvate dehydrogenase E1 component subunit beta: PUV54_13460.
2. 2-(alpha-Hydroxyethyl)thiamine diphosphate + Enzyme N6-(lipoyl)lysine <=> [Dihydrolipoyllysine-residue acetyltransferase] S-acetyldihydrolipoyllysine + Thiamin diphosphate (R03270, EC 1.2.4.1). Catalysed by pyruvate dehydrogenase E1 component subunit alpha: pdhA; pyruvate dehydrogenase E1 component subunit beta: PUV54_13460.
3. [Dihydrolipoyllysine-residue acetyltransferase] S-acetyldihydrolipoyllysine => Acetyl-CoA + Enzyme N6-(dihydrolipoyl)lysine. Acetyl-CoA + Enzyme N6-(dihydrolipoyl)lysine <=> CoA + [Dihydrolipoyllysine-residue acetyltransferase] S-acetyldihydrolipoyllysine (R02569, EC 2.3.1.12). Catalysed by pyruvate dehydrogenase E2 component (dihydrolipoyllysine-residue acetyltransferase): PUV54_13480.
- Alternative to steps 1-3: Pyruvate => Acetyl-CoA. Pyruvate + CoA + NAD+ <=> Acetyl-CoA + CO2 + NADH + H+ (R00209, EC 1.2.1.104). Catalysed by pyruvate dehydrogenase E1 component subunit alpha: pdhA; pyruvate dehydrogenase E1 component subunit beta: PUV54_13460; dihydrolipoyl dehydrogenase: lpdA (PUV54_04400), lpdA (PUV54_10610), lpdA (PUV54_14255); pyruvate dehydrogenase E2 component (dihydrolipoyllysine-residue acetyltransferase): PUV54_13480.
4. Enzyme N6-(dihydrolipoyl)lysine <=> Enzyme N6-(lipoyl)lysine. Enzyme N6-(dihydrolipoyl)lysine + NAD+ <=> Enzyme N6-(lipoyl)lysine + NADH + H+ (R07618, EC 1.8.1.4). Catalysed by dihydrolipoyl dehydrogenase: lpdA.

## Lipoic acid biosynthesis, plants and bacteria, octanoyl-ACP => dihydrolipoyl-E2/H (module M00881, complete in this genome)
1. Octanoyl-[acp] => [Lipoyl-carrier protein E2]-N6-octanoyl-L-lysine. Octanoyl-[acp] + Lipoyl-carrier protein E2 <=> [Lipoyl-carrier protein E2]-N6-octanoyl-L-lysine + Acyl-carrier protein (R12427, EC 2.3.1.181). Catalysed by lipoyl(octanoyl) transferase: lipB (PUV54_13765).
2. [Lipoyl-carrier protein E2]-N6-octanoyl-L-lysine => Enzyme N6-(dihydrolipoyl)lysine. [Lipoyl-carrier protein E2]-N6-octanoyl-L-lysine + [Fe-S] cluster scaffold protein carrying a [4Fe-4S]2+ cluster + 2 S-Adenosyl-L-methionine + 2 Reduced [2Fe-2S] ferredoxin + 8 H+ <=> Enzyme N6-(dihydrolipoyl)lysine + [Fe-S] cluster scaffold protein + 2 Hydrogen sulfide + 4 Fe2+ + 2 L-Methionine + 2 5'-Deoxyadenosine + 2 Oxidized [2Fe-2S] ferredoxin (R12423, EC 2.8.1.8). Catalysed by lipoyl synthase: lipA (PUV54_12525).
3. From the substrate of step 1: Octanoyl-[acp] => [Glycine cleavage system H]-N6-octanoyl-L-lysine. Octanoyl-[acp] + Glycine cleavage system H <=> [Glycine cleavage system H]-N6-octanoyl-L-lysine + Acyl-carrier protein (R12428, EC 2.3.1.181). Catalysed by lipoyl(octanoyl) transferase: lipB.
4. [Glycine cleavage system H]-N6-octanoyl-L-lysine => Dihydrolipoylprotein. [Glycine cleavage system H]-N6-octanoyl-L-lysine + [Fe-S] cluster scaffold protein carrying a [4Fe-4S]2+ cluster + 2 S-Adenosyl-L-methionine + 2 Reduced [2Fe-2S] ferredoxin + 8 H+ <=> Dihydrolipoylprotein + [Fe-S] cluster scaffold protein + 2 Hydrogen sulfide + 4 Fe2+ + 2 L-Methionine + 2 5'-Deoxyadenosine + 2 Oxidized [2Fe-2S] ferredoxin (R12424, EC 2.8.1.8). Catalysed by lipoyl synthase: lipA.

## Glycine cleavage system (module M00621, complete in this genome)
1. Glycine + Lipoylprotein <=> [Protein]-S8-aminomethyldihydrolipoyllysine + CO2 (R03425, EC 1.4.4.2). Catalysed by glycine cleavage system P protein (glycine dehydrogenase) subunit 1: gcvPA (PUV54_03750); glycine cleavage system P protein (glycine dehydrogenase) subunit 2: gcvPB (PUV54_03740).
2. [Protein]-S8-aminomethyldihydrolipoyllysine + Tetrahydrofolate <=> Dihydrolipoylprotein + 5,10-Methylenetetrahydrofolate + Ammonia (R04125, EC 2.1.2.10). Catalysed by glycine cleavage system T protein (aminomethyltransferase): PUV54_02870, gcvT (PUV54_03765).
3. Dihydrolipoylprotein <=> Lipoylprotein. Dihydrolipoylprotein + NAD+ <=> Lipoylprotein + NADH + H+ (R03815, EC 1.8.1.4). Catalysed by dihydrolipoyl dehydrogenase: lpdA.
4. From the substrate of step 2: Glycine + Tetrahydrofolate => Ammonia + 5,10-Methylenetetrahydrofolate. Glycine + Tetrahydrofolate + NAD+ <=> 5,10-Methylenetetrahydrofolate + Ammonia + CO2 + NADH + H+ (R01221, EC 1.4.1.27). Catalysed by glycine cleavage system P protein (glycine dehydrogenase) subunit 1: gcvPA; glycine cleavage system P protein (glycine dehydrogenase) subunit 2: gcvPB; dihydrolipoyl dehydrogenase: lpdA; glycine cleavage system T protein (aminomethyltransferase): PUV54_02870, gcvT; glycine cleavage system H protein: gcvH (PUV54_03760).

## Further reactions
- Links Enzyme N6-(dihydrolipoyl)lysine + 2-Methylpropanoyl-CoA and [Dihydrolipoyllysine-residue (2-methylpropanoyl)transferase] S-(2-methylpropanoyl)dihydrolipoyllysine. 2-Methylpropanoyl-CoA + Enzyme N6-(dihydrolipoyl)lysine <=> CoA + [Dihydrolipoyllysine-residue (2-methylpropanoyl)transferase] S-(2-methylpropanoyl)dihydrolipoyllysine (R02662, EC 2.3.1.168). Catalysed by 2-oxoisovalerate dehydrogenase E2 component (dihydrolipoyl transacylase): PUV54_10605.
- Links Enzyme N6-(dihydrolipoyl)lysine + (S)-2-Methylbutanoyl-CoA and [Dihydrolipoyllysine-residue (2-methylpropanoyl)transferase] S-(2-methylbutanoyl)dihydrolipoyllysine. (S)-2-Methylbutanoyl-CoA + Enzyme N6-(dihydrolipoyl)lysine <=> CoA + [Dihydrolipoyllysine-residue (2-methylpropanoyl)transferase] S-(2-methylbutanoyl)dihydrolipoyllysine (R03174, EC 2.3.1.168). Catalysed by 2-oxoisovalerate dehydrogenase E2 component (dihydrolipoyl transacylase): PUV54_10605.
- Links Enzyme N6-(dihydrolipoyl)lysine + 3-Methylbutanoyl-CoA and [Dihydrolipoyllysine-residue (2-methylpropanoyl)transferase] S-(3-methylbutanoyl)dihydrolipoyllysine. 3-Methylbutanoyl-CoA + Enzyme N6-(dihydrolipoyl)lysine <=> CoA + [Dihydrolipoyllysine-residue (2-methylpropanoyl)transferase] S-(3-methylbutanoyl)dihydrolipoyllysine (R04097, EC 2.3.1.168). Catalysed by 2-oxoisovalerate dehydrogenase E2 component (dihydrolipoyl transacylase): PUV54_10605.
- 2-Oxoglutarate + Thiamin diphosphate => 3-Carboxy-1-hydroxypropyl-ThPP. 2-Oxoglutarate + Thiamin diphosphate <=> 3-Carboxy-1-hydroxypropyl-ThPP + CO2 (R00621, EC 1.2.4.2). Catalysed by 2-oxoglutarate dehydrogenase E1 component: PUV54_04410.
- 3-Carboxy-1-hydroxypropyl-ThPP + Enzyme N6-(lipoyl)lysine <=> [Dihydrolipoyllysine-residue succinyltransferase] S-succinyldihydrolipoyllysine + Thiamin diphosphate (R03316, EC 1.2.4.2). Catalysed by 2-oxoglutarate dehydrogenase E1 component: PUV54_04410.
- Links Thiamin diphosphate + 3-Methyl-2-oxobutanoic acid and 2-Methyl-1-hydroxypropyl-ThPP. 3-Methyl-2-oxobutanoic acid + Thiamin diphosphate <=> 2-Methyl-1-hydroxypropyl-ThPP + CO2 (R07599, EC 1.2.4.4). Catalysed by 2-oxoisovalerate dehydrogenase E1 component subunit alpha: PUV54_10595; 2-oxoisovalerate dehydrogenase E1 component subunit beta: PUV54_10600; 2-oxoisovalerate dehydrogenase E1 component: PUV54_09425, PUV54_15175.
- Links 2-Methyl-1-hydroxypropyl-ThPP + Enzyme N6-(lipoyl)lysine and Thiamin diphosphate + [Dihydrolipoyllysine-residue (2-methylpropanoyl)transferase] S-(2-methylpropanoyl)dihydrolipoyllysine. 2-Methyl-1-hydroxypropyl-ThPP + Enzyme N6-(lipoyl)lysine <=> [Dihydrolipoyllysine-residue (2-methylpropanoyl)transferase] S-(2-methylpropanoyl)dihydrolipoyllysine + Thiamin diphosphate (R07600, EC 1.2.4.4). Catalysed by 2-oxoisovalerate dehydrogenase E1 component subunit alpha: PUV54_10595; 2-oxoisovalerate dehydrogenase E1 component subunit beta: PUV54_10600; 2-oxoisovalerate dehydrogenase E1 component: PUV54_09425, PUV54_15175.
- Links Thiamin diphosphate + 4-Methyl-2-oxopentanoate and 3-Methyl-1-hydroxybutyl-ThPP. 4-Methyl-2-oxopentanoate + Thiamin diphosphate <=> 3-Methyl-1-hydroxybutyl-ThPP + CO2 (R07601, EC 1.2.4.4). Catalysed by 2-oxoisovalerate dehydrogenase E1 component subunit alpha: PUV54_10595; 2-oxoisovalerate dehydrogenase E1 component subunit beta: PUV54_10600; 2-oxoisovalerate dehydrogenase E1 component: PUV54_09425, PUV54_15175.
- Links 3-Methyl-1-hydroxybutyl-ThPP + Enzyme N6-(lipoyl)lysine and Thiamin diphosphate + [Dihydrolipoyllysine-residue (2-methylpropanoyl)transferase] S-(3-methylbutanoyl)dihydrolipoyllysine. 3-Methyl-1-hydroxybutyl-ThPP + Enzyme N6-(lipoyl)lysine <=> [Dihydrolipoyllysine-residue (2-methylpropanoyl)transferase] S-(3-methylbutanoyl)dihydrolipoyllysine + Thiamin diphosphate (R07602, EC 1.2.4.4). Catalysed by 2-oxoisovalerate dehydrogenase E1 component subunit alpha: PUV54_10595; 2-oxoisovalerate dehydrogenase E1 component subunit beta: PUV54_10600; 2-oxoisovalerate dehydrogenase E1 component: PUV54_09425, PUV54_15175.
- Links Thiamin diphosphate + (S)-3-Methyl-2-oxopentanoic acid and 2-Methyl-1-hydroxybutyl-ThPP. (S)-3-Methyl-2-oxopentanoic acid + Thiamin diphosphate <=> 2-Methyl-1-hydroxybutyl-ThPP + CO2 (R07603, EC 1.2.4.4). Catalysed by 2-oxoisovalerate dehydrogenase E1 component subunit alpha: PUV54_10595; 2-oxoisovalerate dehydrogenase E1 component subunit beta: PUV54_10600; 2-oxoisovalerate dehydrogenase E1 component: PUV54_09425, PUV54_15175.
- Links 2-Methyl-1-hydroxybutyl-ThPP + Enzyme N6-(lipoyl)lysine and Thiamin diphosphate + [Dihydrolipoyllysine-residue (2-methylpropanoyl)transferase] S-(2-methylbutanoyl)dihydrolipoyllysine. 2-Methyl-1-hydroxybutyl-ThPP + Enzyme N6-(lipoyl)lysine <=> [Dihydrolipoyllysine-residue (2-methylpropanoyl)transferase] S-(2-methylbutanoyl)dihydrolipoyllysine + Thiamin diphosphate (R07604, EC 1.2.4.4). Catalysed by 2-oxoisovalerate dehydrogenase E1 component subunit alpha: PUV54_10595; 2-oxoisovalerate dehydrogenase E1 component subunit beta: PUV54_10600; 2-oxoisovalerate dehydrogenase E1 component: PUV54_09425, PUV54_15175.
- [Dihydrolipoyllysine-residue succinyltransferase] S-glutaryldihydrolipoyllysine => Enzyme N6-(dihydrolipoyl)lysine + Glutaryl-CoA. Glutaryl-CoA + Enzyme N6-(dihydrolipoyl)lysine <=> CoA + [Dihydrolipoyllysine-residue succinyltransferase] S-glutaryldihydrolipoyllysine (R02571, EC 2.3.1.61). Catalysed by 2-oxoglutarate dehydrogenase E2 component (dihydrolipoamide succinyltransferase): odhB (PUV54_04405), PUV54_09420.
- [Dihydrolipoyllysine-residue succinyltransferase] S-succinyldihydrolipoyllysine => Succinyl-CoA + Enzyme N6-(dihydrolipoyl)lysine. Succinyl-CoA + Enzyme N6-(dihydrolipoyl)lysine <=> CoA + [Dihydrolipoyllysine-residue succinyltransferase] S-succinyldihydrolipoyllysine (R02570, EC 2.3.1.61). Catalysed by 2-oxoglutarate dehydrogenase E2 component (dihydrolipoamide succinyltransferase): odhB, PUV54_09420.

## Modules complete in this genome
- Glycine cleavage system (M00621)
- Pyruvate oxidation, pyruvate => acetyl-CoA (M00307)
- Lipoic acid biosynthesis, plants and bacteria, octanoyl-ACP => dihydrolipoyl-E2/H (M00881)
